# Arginine biosynthesis - Gordonia hongkongensis
KEGG pathway ghn00220
Organism: Gordonia hongkongensis (Prokaryotes > Bacteria > Actinomycetota > Gordonia)
Projected from a reference pathway through KEGG orthologs, so not all of it need apply to this organism.
Class: Metabolism > Amino acid metabolism

## Ornithine biosynthesis, glutamate => ornithine (module M00028, complete in this genome)
1. L-Glutamate => N-Acetyl-L-glutamate. Acetyl-CoA + L-Glutamate <=> CoA + N-Acetyl-L-glutamate (R00259, EC 2.3.1.1). Catalysed by amino-acid N-acetyltransferase: MVF96_10725; glutamate N-acetyltransferase / amino-acid N-acetyltransferase: argJ (MVF96_14140); N-acetylglutamate synthase: MVF96_03145.
2. N-Acetyl-L-glutamate => N-Acetyl-L-glutamate 5-phosphate. ATP + N-Acetyl-L-glutamate <=> ADP + N-Acetyl-L-glutamate 5-phosphate (R02649, EC 2.7.2.8). Catalysed by acetylglutamate kinase: argB (MVF96_14135).
3. N-Acetyl-L-glutamate 5-phosphate => N-Acetyl-L-glutamate 5-semialdehyde. N-Acetyl-L-glutamate 5-semialdehyde + Orthophosphate + NADP+ <=> N-Acetyl-L-glutamate 5-phosphate + NADPH + H+ (R03443, EC 1.2.1.38). Catalysed by N-acetyl-gamma-glutamyl-phosphate reductase: argC (MVF96_14145).
4. N-Acetyl-L-glutamate 5-semialdehyde => N-Acetylornithine. N-Acetylornithine + 2-Oxoglutarate <=> N-Acetyl-L-glutamate 5-semialdehyde + L-Glutamate (R02283, EC 2.6.1.11). Catalysed by acetylornithine/N-succinyldiaminopimelate aminotransferase: MVF96_14130.
5. N-Acetylornithine => L-Ornithine. N-Acetylornithine + H2O <=> Acetate + L-Ornithine (R00669, EC 3.5.1.16). Catalysed by acetylornithine deacetylase: MVF96_19915. Alternatively: N-Acetylornithine + L-Glutamate <=> L-Ornithine + N-Acetyl-L-glutamate (R02282, EC 2.3.1.35). Catalysed by glutamate N-acetyltransferase / amino-acid N-acetyltransferase: argJ.

## Arginine biosynthesis, ornithine => arginine (module M00844, complete in this genome)
1. Carbamoyl phosphate + L-Ornithine => L-Citrulline. Carbamoyl phosphate + L-Ornithine <=> Orthophosphate + L-Citrulline (R01398, EC 2.1.3.3). Catalysed by ornithine carbamoyltransferase: argF (MVF96_14125).
2. L-Citrulline + L-Aspartate => N-(L-Arginino)succinate. ATP + L-Citrulline + L-Aspartate <=> AMP + Diphosphate + N-(L-Arginino)succinate (R01954, EC 6.3.4.5). Catalysed by argininosuccinate synthase: MVF96_14115.
3. N-(L-Arginino)succinate => L-Arginine + Fumarate. N-(L-Arginino)succinate <=> Fumarate + L-Arginine (R01086, EC 4.3.2.1). Catalysed by argininosuccinate lyase: argH (MVF96_14110).

## Ornithine-ammonia cycle (module M00978, partly present)
1. Ammonia => L-Glutamine. ATP + L-Glutamate + Ammonia <=> ADP + Orthophosphate + L-Glutamine (R00253, EC 6.3.1.2). Catalysed by glutamine synthetase: MVF96_06565, glnA (MVF96_15250), glnT (MVF96_23450).
2. L-Glutamine => Carbamoyl phosphate. 2 ATP + L-Glutamine + HCO3- + H2O <=> 2 ADP + Orthophosphate + L-Glutamate + Carbamoyl phosphate (R00575, EC 6.3.5.5). Catalysed by carbamoyl-phosphate synthase large subunit: carB (MVF96_11450); carbamoyl-phosphate synthase small subunit: carA (MVF96_11445).
3. Carbamoyl phosphate => L-Citrulline. Reaction R01398 (argF), as in step 1 of module M00844.
4. L-Citrulline => N-(L-Arginino)succinate. Reaction R01954 (MVF96_14115), as in step 2 of module M00844.
5. N-(L-Arginino)succinate => L-Arginine. Reaction R01086 (argH), as in step 3 of module M00844.
6. L-Arginine => CO2 + Ammonia. Reaction R13308. No gene is listed for this step.

## Further reactions
N-Acetyl-L-citrulline => L-Citrulline. N-Acetyl-L-citrulline + H2O <=> Acetate + L-Citrulline (R09107, EC 3.5.1.16). Catalysed by acetylornithine deacetylase: MVF96_19915.
L-Arginine => L-Ornithine + Urea. L-Arginine + H2O <=> L-Ornithine + Urea (R00551, EC 3.5.3.1). Catalysed by arginase: MVF96_01715.
L-Glutamate <=> Ammonia. L-Glutamate + NAD+ + H2O <=> 2-Oxoglutarate + Ammonia + NADH + H+ (R00243, EC 1.4.1.2). Catalysed by glutamate dehydrogenase: MVF96_09885.
L-Glutamate <=> Ammonia. L-Glutamate + NADP+ + H2O <=> 2-Oxoglutarate + Ammonia + NADPH + H+ (R00248, EC 1.4.1.4). Catalysed by glutamate dehydrogenase (NADP+): gdhA (MVF96_13500).
L-Arginine <=> L-Citrulline. L-Arginine + H2O <=> L-Citrulline + Ammonia (R00552, EC 3.5.3.6). Catalysed by arginine deiminase: MVF96_07225.
L-Glutamine => Ammonia. L-Glutamine + H2O <=> L-Glutamate + Ammonia (R00256, EC 3.5.1.2, 6.3.5.5). Catalysed by glutaminase: glsA (MVF96_05535), glsA (MVF96_09510); carbamoyl-phosphate synthase large subunit: carB; carbamoyl-phosphate synthase small subunit: carA; phosphoribosylformylglycinamidine synthase subunit PurQ / glutaminase: purQ (MVF96_03960).
Urea <=> Urea-1-carboxylate. ATP + Urea + HCO3- <=> ADP + Orthophosphate + Urea-1-carboxylate (R00774, EC 6.3.4.6). Catalysed by urea/guanidine carboxylase: MVF96_18960.
Urea => Ammonia + HCO3-. Urea + 2 H2O <=> HCO3- + 2 Ammonia (R13420, EC 3.5.1.5). Catalysed by urease subunit alpha: ureC (MVF96_03425), MVF96_13710; urease subunit beta: MVF96_13715; urease subunit gamma: MVF96_13720; urease subunit gamma/beta: ureB (MVF96_03420).
2-Oxoglutarate => L-Glutamate. L-Alanine + 2-Oxoglutarate <=> Pyruvate + L-Glutamate (R00258, EC 2.6.1.2). Catalysed by alanine-synthesizing transaminase: MVF96_21300.

## Modules complete in this genome
Ornithine biosynthesis, glutamate => ornithine (M00028)
Arginine biosynthesis, ornithine => arginine (M00844)
